Organism: Photorhabdus luminescens. Proteins placed by automatic annotation (unreviewed entries).

Sub-pathway: L-leucine from 3-methyl-2-oxobutanoate
Step 1 of 4: 2-isopropylmalate synthase (EC 2.3.3.13). Genes: leuA (SAMN02982990_00632, A0A1G5Q033)
  3-methyl-2-oxobutanoate + acetyl-CoA + H2O = (2S)-2-isopropylmalate + CoA + H(+) [RHEA:21524]
Step 2 of 4: 3-isopropylmalate dehydratase (EC 4.2.1.33). Genes: leuD (SAMN02982990_00629, A0A1G5PYR8), leuC (SAMN02982990_00630, A0A1G5PZT1)
  (2R,3S)-3-isopropylmalate = (2S)-2-isopropylmalate [RHEA:32287]
Step 3 of 4: 3-isopropylmalate dehydrogenase (EC 1.1.1.85). Genes: leuB (SAMN02982990_00631, A0A1G5PZJ9)
  (2R,3S)-3-isopropylmalate + NAD(+) = 4-methyl-2-oxopentanoate + CO2 + NADH [RHEA:32271]
Step 4 of 4: branched-chain-amino-acid transaminase (EC 2.6.1.42). Genes: ilvE (SAMN02982990_03461, A0A1G5RAB3)
  L-isoleucine + 2-oxoglutarate = (S)-3-methyl-2-oxopentanoate + L-glutamate [RHEA:24801]
  L-valine + 2-oxoglutarate = 3-methyl-2-oxobutanoate + L-glutamate [RHEA:24813]
  L-leucine + 2-oxoglutarate = 4-methyl-2-oxopentanoate + L-glutamate [RHEA:18321]

Pathway: L-leucine biosynthesis (amino-acid biosynthesis) in Photorhabdus luminescens.
